Organism: Candidatus Pelagibacter IMCC9063, genome GCF_000195085.1 (Alphaproteobacteria); 4 of 4 orthologous groups of one pathway present.

- SerA, Phosphoglycerate dehydrogenase (COG0111; EC 1.1.1.95): SAR11G3_RS03735 (WP_013695440.1, 315 aa), SAR11G3_RS03965 (WP_013695487.1, 527 aa)
  (2R)-3-phosphoglycerate + NAD(+) = 3-phosphooxypyruvate + NADH + H(+)
- SerC, Phosphoserine aminotransferase (COG1932; EC 2.6.1.52): SAR11G3_RS03960 (WP_013695486.1, 383 aa)
  (1) O-phospho-L-serine + 2-oxoglutarate = 3-phosphooxypyruvate + L-glutamate. (2) 4-(phosphooxy)-L-threonine + 2-oxoglutarate = (R)-3-hydroxy-2-oxo-4-phosphooxybutanoate + L-glutamate
- SerB, Phosphoserine phosphatase (COG0560; EC 3.1.3.3): SAR11G3_RS03970 (WP_013695488.1, 295 aa)
  (1) O-phospho-L-serine + H2O = L-serine + phosphate. (2) O-phospho-D-serine + H2O = D-serine + phosphate
- GlyA, Glycine/serine hydroxymethyltransferase (COG0112; EC 2.1.2.1): SAR11G3_RS05455 (WP_013695798.1, 428 aa)
  (6R)-5,10-methylene-5,6,7,8-tetrahydrofolate + glycine + H2O = (6S)-5,6,7,8-tetrahydrofolate + L-serine

Pathway or system: Serine biosynthesis.
